Cell Envelope Biosynthesis in Oceanivirga salmonicida AVG 2115
Subsystem of EMBL GEMs Oceanivirga salmonicida AVG 2115, a genome-scale metabolic model of Oceanivirga salmonicida AVG 2115. It holds 41 reactions and 18 genes.
The model file names no subsystems; reactions are grouped by the subsystem or pathway that their identifiers have in BiGG, VMH, KEGG or MetaCyc, so a group may be only a fragment of its pathway.

1. D-alanine-D-alanine ligase (reversible) (ALAALAr), EC 6.3.2.4
   2 D-Alanine + ATP <=> ADP + D-Alanyl-D-alanine + H+ + Phosphate  (cytosol)
   Genes: WP_067139207.1

2. UDP-N-acetylmuramoyl-L-alanyl-D-glutamyl-meso-2,6-diaminopimeloyl-D-alanyl-D-alanine synthetase (UGMDDS), EC 6.3.2.10
   D-Alanyl-D-alanine + ATP + UDP-N-acetylmuramoyl-L-alanyl-D-gamma-glutamyl-meso-2,6-diaminopimelate => ADP + H+ + Phosphate + UDP-N-acetylmuramoyl-L-alanyl-D-glutamyl-meso-2,6-diaminopimeloyl-D-alanyl-D-alanine  (cytosol)
   Genes: WP_067141739.1

3. Phospho-N-acetylmuramoyl-pentapeptide-transferase (meso-2,6-diaminopimelate) (PAPPT3), EC 2.7.8.13
   Undecaprenyl phosphate + UDP-N-acetylmuramoyl-L-alanyl-D-glutamyl-meso-2,6-diaminopimeloyl-D-alanyl-D-alanine => Undecaprenyl-diphospho-N-acetylmuramoyl-L-alanyl-D-glutamyl-meso-2,6-diaminopimeloyl-D-alanyl-D-alanine + UMP  (cytosol)
   Genes: WP_067141736.1

4. UDP-N-acetylglucosamine-N-acetylmuramyl-(pentapeptide)pyrophosphoryl-undecaprenol N-acetylglucosamine transferase (UAGPT3), EC 2.4.1.227
   UDP-N-acetyl-D-glucosamine + Undecaprenyl-diphospho-N-acetylmuramoyl-L-alanyl-D-glutamyl-meso-2,6-diaminopimeloyl-D-alanyl-D-alanine => H+ + Undecaprenyl-diphospho-N-acetylmuramoyl-(N-acetylglucosamine)-L-ala-D-glu-meso-2,6-diaminopimeloyl-D-ala-D-ala + UDP  (cytosol)
   Genes: WP_067141654.1 or WP_067141724.1

5. Fatty-acid-CoA thioesterase (hexanoate) (FACOAE60)
   H2O + Hexanoyl-CoA (n-C6:0CoA) => Coenzyme A + H+ + Hexanoate (n-C6:0)  (cytosol)

6. Fatty-acid-CoA ligase (tetradecenoate transport via vectoral Co-A coupling) (FACOAL141t2pp)
   ATP [cytosol] + Coenzyme A [cytosol] + H+ [periplasm] + Tetradecenoate (n-C14:1) [periplasm] => AMP [cytosol] + H+ [cytosol] + Diphosphate [cytosol] + Tetradecenoyl-CoA (n-C14:1CoA) [cytosol]

7. Fatty-acid-CoA thioesterase (tetradecenoate) (FACOAE141)
   H2O + Tetradecenoyl-CoA (n-C14:1CoA) => Coenzyme A + H+ + Tetradecenoate (n-C14:1)  (cytosol)

8. Acyl-[acyl-carrier-protein] synthetase  (n-C14:1) (AACPS2), EC 6.2.1.20
   Acyl carrier protein + ATP + Tetradecenoate (n-C14:1) => AMP + Diphosphate + Cis-tetradec-7-enoyl-[acyl-carrier protein] (n-C14:1)  (cytosol)
   Genes: WP_067141560.1

9. Fatty-acyl-ACP hydrolase (FA141ACPHi), EC 3.1.2.14
   H2O + Cis-tetradec-7-enoyl-[acyl-carrier protein] (n-C14:1) => Acyl carrier protein + H+ + Tetradecenoate (n-C14:1)  (cytosol)

10. Acyl-[acyl-carrier-protein] synthetase (n-C14:0) (AACPS1), EC 6.2.1.20
   Acyl carrier protein + ATP + Tetradecanoate (n-C14:0) => AMP + Myristoyl-ACP (n-C14:0ACP) + Diphosphate  (cytosol)
   Genes: WP_067141560.1

11. Acyl-[acyl-carrier-protein] synthetase  (n-C16:0) (AACPS3), EC 6.2.1.20
   Acyl carrier protein + ATP + Hexadecanoate (n-C16:0) => AMP + Palmitoyl-ACP (n-C16:0ACP) + Diphosphate  (cytosol)
   Genes: WP_067141560.1

12. Acyl-[acyl-carrier-protein] synthetase  (n-C16:1) (AACPS4)
   Acyl carrier protein + ATP + Hexadecenoate (n-C16:1) => AMP + Cis-hexadec-9-enoyl-[acyl-carrier protein] (n-C16:1) + Diphosphate  (cytosol)
   Genes: WP_067141560.1

13. Acyl-[acyl-carrier-protein] synthetase  (n-C18:1) (AACPS5)
   Acyl carrier protein + ATP + Octadecenoate (n-C18:1) => AMP + Cis-octadec-11-enoyl-[acyl-carrier protein] (n-C18:1) + Diphosphate  (cytosol)
   Genes: WP_067141560.1

14. Acyl-[acyl-carrier-protein] synthetase  (n-C18:0) (AACPS6), EC 6.2.1.20
   Acyl carrier protein + ATP + Octadecanoate (n-C18:0) => AMP + Octadecanoyl-ACP (n-C18:0ACP) + Diphosphate  (cytosol)
   Genes: WP_067141560.1

15. Acyl-[acyl-carrier-protein] synthetase  (n-C12:0) (AACPS7), EC 6.2.1.
   Acyl carrier protein + ATP + Dodecanoate (n-C12:0) => AMP + Dodecanoyl-ACP (n-C12:0ACP) + Diphosphate  (cytosol)
   Genes: WP_067141560.1

16. Acyl-[acyl-carrier-protein] synthetase  (n-C10:0) (AACPS8), EC 6.2.1.20
   Acyl carrier protein + ATP + Decanoate (n-C10:0) => AMP + Decanoyl-ACP (n-C10:0ACP) + Diphosphate  (cytosol)
   Genes: WP_067141560.1

17. Fatty-acyl-ACP hydrolase (FA100ACPHi), EC 3.1.2.21
   Decanoyl-ACP (n-C10:0ACP) + H2O => Acyl carrier protein + Decanoate (n-C10:0) + H+  (cytosol)

18. Acyl-[acyl-carrier-protein] synthetase  (n-C8:0) (AACPS9), EC 6.2.1.
   Acyl carrier protein + ATP + Octanoate (n-C8:0) => AMP + Octanoyl-ACP (n-C8:0ACP) + Diphosphate  (cytosol)
   Genes: WP_067141560.1

19. Fatty-acyl-ACP hydrolase (FA80ACPHi), EC 3.1.2.21
   H2O + Octanoyl-ACP (n-C8:0ACP) => Acyl carrier protein + H+ + Octanoate (n-C8:0)  (cytosol)

20. Fatty-acid-CoA ligase (hexadecenoate transport via vectoral Co-A coupling) (FACOAL161t2pp)
   ATP [cytosol] + Coenzyme A [cytosol] + H+ [periplasm] + Hexadecenoate (n-C16:1) [periplasm] => AMP [cytosol] + H+ [cytosol] + Hexadecenoyl-CoA (n-C16:1CoA) [cytosol] + Diphosphate [cytosol]

21. Fatty-acid-CoA thioesterase (hexadecenoate) (FACOAE161)
   H2O + Hexadecenoyl-CoA (n-C16:1CoA) => Coenzyme A + H+ + Hexadecenoate (n-C16:1)  (cytosol)

22. Fatty-acid-CoA ligase (octanoate transport via vectoral Co-A coupling) (FACOAL80t2pp)
   ATP [cytosol] + Coenzyme A [cytosol] + H+ [periplasm] + Octanoate (n-C8:0) [periplasm] => AMP [cytosol] + H+ [cytosol] + Octanoyl-CoA (n-C8:0CoA) [cytosol] + Diphosphate [cytosol]

23. Fatty-acid-CoA thioesterase (octanoate) (FACOAE80)
   H2O + Octanoyl-CoA (n-C8:0CoA) => Coenzyme A + H+ + Octanoate (n-C8:0)  (cytosol)

24. Glucosamine-1-phosphate N-acetyltransferase (G1PACT), EC 2.3.1.157
   Acetyl-CoA + D-Glucosamine 1-phosphate => N-Acetyl-D-glucosamine 1-phosphate + Coenzyme A + H+  (cytosol)
   Genes: WP_067140122.1

25. UDP-N-acetylglucosamine diphosphorylase (UAGDP), EC 2.7.7.23
   N-Acetyl-D-glucosamine 1-phosphate + H+ + UTP => Diphosphate + UDP-N-acetyl-D-glucosamine  (cytosol)
   Genes: WP_067140122.1

26. UDP-N-acetylglucosamine 1-carboxyvinyltransferase (UAGCVT), EC 2.5.1.7
   Phosphoenolpyruvate + UDP-N-acetyl-D-glucosamine => Phosphate + UDP-N-acetyl-3-O-(1-carboxyvinyl)-D-glucosamine  (cytosol)
   Genes: WP_067141758.1

27. UDP-N-acetylenolpyruvoylglucosamine reductase (UAPGR), EC 1.3.1.98
   H+ + Nicotinamide adenine dinucleotide phosphate - reduced + UDP-N-acetyl-3-O-(1-carboxyvinyl)-D-glucosamine => Nicotinamide adenine dinucleotide phosphate + UDP-N-acetylmuramate  (cytosol)
   Genes: WP_067141718.1

28. UDP-N-acetylmuramoyl-L-alanine synthetase (UAMAS), EC 6.3.2.8
   L-Alanine + ATP + UDP-N-acetylmuramate => ADP + H+ + Phosphate + UDP-N-acetylmuramoyl-L-alanine  (cytosol)
   Genes: WP_067141721.1

29. UDP-N-acetylmuramoyl-L-alanyl-D-glutamate synthetase (UAMAGS), EC 6.3.2.9
   ATP + D-Glutamate + UDP-N-acetylmuramoyl-L-alanine => ADP + H+ + Phosphate + UDP-N-acetylmuramoyl-L-alanyl-D-glutamate  (cytosol)
   Genes: WP_067141730.1

30. UDP-N-acetylmuramoyl-L-alanyl-D-glutamyl-meso-2,6-diaminopimelate synthetase (UAAGDS), EC 6.3.2.13
   Meso-2,6-Diaminoheptanedioate + ATP + UDP-N-acetylmuramoyl-L-alanyl-D-glutamate => ADP + H+ + Phosphate + UDP-N-acetylmuramoyl-L-alanyl-D-gamma-glutamyl-meso-2,6-diaminopimelate  (cytosol)
   Genes: WP_067139827.1

31. UTP-glucose-1-phosphate uridylyltransferase (irreversible) (GALUi), EC 2.7.7.9
   D-Glucose 1-phosphate + H+ + UTP => Diphosphate + UDPglucose  (cytosol)
   Genes: WP_067142156.1

32. Glutamine-fructose-6-phosphate transaminase (GF6PTA), EC 2.6.1.16
   D-Fructose 6-phosphate + L-Glutamine => D-Glucosamine 6-phosphate + L-Glutamate  (cytosol)
   Genes: WP_067142482.1

33. Phosphoglucosamine mutase (PGAMT), EC 5.4.2.10
   D-Glucosamine 1-phosphate <=> D-Glucosamine 6-phosphate  (cytosol)
   Genes: WP_067140876.1

34. Glutamate racemase (GLUR), EC 5.1.1.3
   D-Glutamate <=> L-Glutamate  (cytosol)
   Genes: WP_067141975.1

35. Murein D,D-carboxypeptidase (murein5px4p) (periplasm) (MDDCP1ex), EC 3.4.16.4
   H2O + Two disacharide linked murein units, pentapeptide crosslinked tetrapeptide (A2pm->D-ala) (middle of chain) => D-Alanine + Two disacharide linked murein units, tetrapeptide corsslinked tetrapeptide (A2pm->D-ala) (middle of chain)  (extracellular space)
   Genes: WP_067142783.1

36. Murein D,D-carboxypeptidase (murein5px4px4p) (periplasm) (MDDCP2ex), EC 3.4.16.4
   H2O + Three disacharide linked murein units (pentapeptide crosslinked tetrapeptide (A2pm->D-ala) tetrapeptide corsslinked tetrapeptide (A2pm->D-ala)) (middle of chain) => D-Alanine + Three disacharide linked murein units (tetrapeptide crosslinked tetrapeptide (A2pm->D-ala) & tetrapeptide corsslinked tetrapeptide (A2pm->D-ala)) (middle of chain)  (extracellular space)
   Genes: WP_067142783.1

37. Murein D,D-carboxypeptidase (murein5p5p) (periplasm) (MDDCP3ex), EC 3.4.16.4
   H2O + Two linked disacharide pentapeptide murein units (uncrosslinked, middle of chain) => D-Alanine + Two linked disacharide pentapeptide and tetrapeptide murein units (uncrosslinked, middle of chain)  (extracellular space)
   Genes: WP_067142783.1

38. Murein D,D-carboxypeptidase (murein5p4p) (periplasm) (MDDCP4ex), EC 3.4.16.4
   H2O + Two linked disacharide pentapeptide and tetrapeptide murein units (uncrosslinked, middle of chain) => D-Alanine + Two linked disacharide tetrapeptide murein units (uncrosslinked, middle of chain)  (extracellular space)
   Genes: WP_067142783.1

39. Murein D,D-carboxypeptidase (murein5p3p) (periplasm) (MDDCP5ex), EC 3.4.16.4
   H2O + Two linked disacharide pentapeptide and tripeptide murein units (uncrosslinked, middle of chain) => D-Alanine + Two linked disacharide tetrapeptide and tripeptide murein units (uncrosslinked, middle of chain)  (extracellular space)
   Genes: WP_067142783.1

40. Undecaprenyl-diphosphatase (UDCPDP)
   H2O + Undecaprenyl diphosphate => H+ + Phosphate + Undecaprenyl phosphate  (cytosol)
   Genes: WP_067142590.1

41. Undecaprenyl-diphosphatase (periplasm) (UDCPDPex)
   H2O + Undecaprenyl diphosphate => H+ + Phosphate + Undecaprenyl phosphate  (extracellular space)
   Genes: WP_067142590.1

Genes: WP_067141560.1, WP_067139207.1, WP_067140122.1, WP_067142156.1, WP_067142482.1, WP_067141975.1, WP_067142783.1, WP_067141736.1, WP_067140876.1, WP_067139827.1, WP_067141758.1, WP_067141654.1, WP_067141724.1, WP_067141730.1, WP_067141721.1, WP_067141718.1, WP_067142590.1, WP_067141739.1